Organism: Kutzneria viridogrisea DSM 43870. Proteins placed by automatic annotation (unreviewed entries).

Sub-pathway: NH(3) and pyruvate from L-alanine
Step 1 of 1: alanine dehydrogenase (EC 1.4.1.1). Genes: KALB_7808 (W5WK97)
  L-alanine + NAD(+) + H2O = pyruvate + NH4(+) + NADH + H(+) [RHEA:18405]

Pathway: L-alanine degradation via dehydrogenase pathway (amino-acid degradation) in Kutzneria viridogrisea DSM 43870.
